MapMan bin: Protein modification > phosphorylation > TKL protein kinase superfamily > protein kinase (LRR-VII)
Species: Ananas comosus
Database: MapMan bin assignment (PLAZA 5.0)
Identifier: 18.4.1.7
Parent bin: Protein modification > phosphorylation > TKL protein kinase superfamily

Genes assigned to this bin (8):
Aco016595, Aco017090, LOC109714452, LOC109715983, LOC109719144, LOC109720820, LOC109723715, LOC109727790
